One subsystem of EMBL GEMs Streptococcus halotolerans HTS9, a genome-scale metabolic model of Streptococcus halotolerans HTS9: 3 reactions and 2 genes.
The model file names no subsystems; reactions are grouped by the subsystem or pathway that their identifiers have in BiGG, VMH, KEGG or MetaCyc, so a group may be only a fragment of its pathway.

1. Dihydroneopterin aldolase
   Dihydroneopterin → Glycolaldehyde + 2 Amino 4 hydroxy 6 hydroxymethyl 7 8 dihydropteridine  (cytosol)
   Genes: WP_062708203.1

2. Dihydropteroate synthase
   4-Aminobenzoate + 2 Amino 4 hydroxy 6 hydroxymethyl 7 8 dihydropteridine → Dihydropteroate + H2O  (cytosol)
   Genes: WP_062708200.1

3. PABB, EC 2.6.1.85
   Chorismate + Ammonium → 4-amino-4-deoxychorismate + H2O  (cytosol)

Genes: WP_062708203.1, WP_062708200.1

Subsystem: Folate biosynthesis